Citrate cycle (TCA cycle) - Corynebacterium lactis
KEGG pathway clw00020
Organism: Corynebacterium lactis (Prokaryotes > Bacteria > Actinomycetota > Corynebacterium)
Projected from a reference pathway through KEGG orthologs, so not all of it need apply to this organism.
Class: Metabolism > Carbohydrate metabolism

The citrate cycle (TCA cycle, Krebs cycle) is an important aerobic pathway for the final steps of the oxidation of carbohydrates and fatty acids. The cycle starts with acetyl-CoA, the activated form of acetate, derived from glycolysis and pyruvate oxidation for carbohydrates and from beta oxidation of fatty acids. The two-carbon acetyl group in acetyl-CoA is transferred to the four-carbon compound of oxaloacetate to form the six-carbon compound of citrate. In a series of reactions two carbons in citrate are oxidized to CO2 and the reaction pathway supplies NADH for use in the oxidative phosphorylation and other metabolic processes. The pathway also supplies important precursor metabolites including 2-oxoglutarate. At the end of the cycle the remaining four-carbon part is transformed back to oxaloacetate. According to the genome sequence data, many organisms seem to lack genes for the full cycle, but contain genes for specific segments.

Citrate cycle (TCA cycle, Krebs cycle) (module M00009, complete in this genome):
(1) Acetyl-CoA + Oxaloacetate <=> Citrate. Citrate + CoA <=> Acetyl-CoA + H2O + Oxaloacetate (R00351, EC 2.3.3.1). Catalysed by citrate synthase: gltA (CLAC_10015).
(2) Citrate <=> Isocitrate. Citrate <=> cis-Aconitate + H2O (R01325, EC 4.2.1.3). Catalysed by aconitate hydratase: CLAC_06300. Then: Isocitrate <=> cis-Aconitate + H2O (R01900, EC 4.2.1.3). Catalysed by aconitate hydratase: CLAC_06300. Alternatively: Citrate <=> Isocitrate (R01324, EC 4.2.1.3). Catalysed by aconitate hydratase: CLAC_06300.
(3) Isocitrate => 2-Oxoglutarate. Isocitrate + NADP+ <=> Oxalosuccinate + NADPH + H+ (R01899, EC 1.1.1.42). Catalysed by isocitrate dehydrogenase: CLAC_02450. Then: Oxalosuccinate <=> 2-Oxoglutarate + CO2 (R00268, EC 1.1.1.42). Catalysed by isocitrate dehydrogenase: CLAC_02450. Alternatively: Isocitrate + NADP+ <=> 2-Oxoglutarate + CO2 + NADPH + H+ (R00267, EC 1.1.1.42). Catalysed by isocitrate dehydrogenase: CLAC_02450.
(4) 2-Oxoglutarate + Enzyme N6-(lipoyl)lysine => [Dihydrolipoyllysine-residue succinyltransferase] S-succinyldihydrolipoyllysine. 2-Oxoglutarate + Thiamin diphosphate <=> 3-Carboxy-1-hydroxypropyl-ThPP + CO2 (R00621, EC 1.2.4.2). Catalysed by multifunctional 2-oxoglutarate metabolism enzyme: kgd (CLAC_04340). Then: 3-Carboxy-1-hydroxypropyl-ThPP + Enzyme N6-(lipoyl)lysine <=> [Dihydrolipoyllysine-residue succinyltransferase] S-succinyldihydrolipoyllysine + Thiamin diphosphate (R03316, EC 1.2.4.2). Catalysed by multifunctional 2-oxoglutarate metabolism enzyme: kgd. Alternatively: 2-Oxoglutarate + Enzyme N6-(lipoyl)lysine <=> [Dihydrolipoyllysine-residue succinyltransferase] S-succinyldihydrolipoyllysine + CO2 (R01700, EC 1.2.4.2). Catalysed by multifunctional 2-oxoglutarate metabolism enzyme: kgd.
(5) [Dihydrolipoyllysine-residue succinyltransferase] S-succinyldihydrolipoyllysine <=> Succinyl-CoA + Enzyme N6-(dihydrolipoyl)lysine. Succinyl-CoA + Enzyme N6-(dihydrolipoyl)lysine <=> CoA + [Dihydrolipoyllysine-residue succinyltransferase] S-succinyldihydrolipoyllysine (R02570, EC 2.3.1.61). Catalysed by multifunctional 2-oxoglutarate metabolism enzyme: kgd.
(6) Enzyme N6-(dihydrolipoyl)lysine <=> Enzyme N6-(lipoyl)lysine. Enzyme N6-(dihydrolipoyl)lysine + NAD+ <=> Enzyme N6-(lipoyl)lysine + NADH + H+ (R07618, EC 1.8.1.4). Catalysed by dihydrolipoyl dehydrogenase: CLAC_01215.
(7) Succinyl-CoA <=> Succinate. Succinyl-CoA + Acetate <=> Acetyl-CoA + Succinate (R10343, EC 2.8.3.18). Catalysed by succinyl-CoA:acetate CoA-transferase: CLAC_04820, CLAC_04830.
(8) Succinate <=> Fumarate. Quinone + Succinate <=> Hydroquinone + Fumarate (R02164, EC 1.3.5.1). Catalysed by succinate dehydrogenase flavoprotein subunit: sdhA (CLAC_01300); succinate dehydrogenase iron-sulfur subunit: CLAC_01305; succinate dehydrogenase cytochrome b subunit: CLAC_01295.
(9) Fumarate <=> (S)-Malate. (S)-Malate <=> Fumarate + H2O (R01082, EC 4.2.1.2). Catalysed by fumarate hydratase, class II: CLAC_08800.
(10) (S)-Malate => Oxaloacetate. (S)-Malate + NAD+ <=> Oxaloacetate + NADH + H+ (R00342, EC 1.1.1.37). Catalysed by malate dehydrogenase: CLAC_03650. Alternatively: (S)-Malate + Quinone <=> Oxaloacetate + Hydroquinone (R00361, EC 1.1.5.4). Catalysed by malate dehydrogenase (quinone): CLAC_05270.

Pyruvate oxidation, pyruvate => acetyl-CoA (module M00307, complete in this genome):
(1) Pyruvate + Thiamin diphosphate => 2-(alpha-Hydroxyethyl)thiamine diphosphate. Pyruvate + Thiamin diphosphate <=> 2-(alpha-Hydroxyethyl)thiamine diphosphate + CO2 (R00014, EC 1.2.4.1). Catalysed by pyruvate dehydrogenase E1 component: CLAC_08330.
(2) 2-(alpha-Hydroxyethyl)thiamine diphosphate + Enzyme N6-(lipoyl)lysine <=> [Dihydrolipoyllysine-residue acetyltransferase] S-acetyldihydrolipoyllysine + Thiamin diphosphate (R03270, EC 1.2.4.1). Catalysed by pyruvate dehydrogenase E1 component: CLAC_08330.
(3) [Dihydrolipoyllysine-residue acetyltransferase] S-acetyldihydrolipoyllysine <=> Acetyl-CoA + Enzyme N6-(dihydrolipoyl)lysine. Acetyl-CoA + Enzyme N6-(dihydrolipoyl)lysine <=> CoA + [Dihydrolipoyllysine-residue acetyltransferase] S-acetyldihydrolipoyllysine (R02569, EC 2.3.1.12). Catalysed by pyruvate dehydrogenase E2 component (dihydrolipoyllysine-residue acetyltransferase): CLAC_08090.
- Alternative to steps 1-3: Pyruvate => Acetyl-CoA. Pyruvate + CoA + NAD+ <=> Acetyl-CoA + CO2 + NADH + H+ (R00209, EC 1.2.1.104). Catalysed by pyruvate dehydrogenase E1 component: CLAC_08330; dihydrolipoyl dehydrogenase: CLAC_01215; pyruvate dehydrogenase E2 component (dihydrolipoyllysine-residue acetyltransferase): CLAC_08090. Alternatively: 2 Reduced ferredoxin + Acetyl-CoA + CO2 + 2 H+ <=> 2 Oxidized ferredoxin + Pyruvate + CoA (R01196, EC 1.2.7.1). Catalysed by pyruvate ferredoxin oxidoreductase alpha subunit: porA (CLAC_04050); pyruvate ferredoxin oxidoreductase beta subunit: CLAC_04055; pyruvate ferredoxin oxidoreductase gamma subunit: CLAC_04045.
(4) Enzyme N6-(dihydrolipoyl)lysine <=> Enzyme N6-(lipoyl)lysine. Reaction R07618 (CLAC_01215), as in step 6 of module M00009.

Further reactions:
- Oxaloacetate => Phosphoenolpyruvate. GTP + Oxaloacetate <=> GDP + Phosphoenolpyruvate + CO2 (R00431, EC 4.1.1.32). Catalysed by phosphoenolpyruvate carboxykinase (GTP): CLAC_11745.
- Oxaloacetate => Phosphoenolpyruvate. ITP + Oxaloacetate <=> IDP + Phosphoenolpyruvate + CO2 (R00726, EC 4.1.1.32). Catalysed by phosphoenolpyruvate carboxykinase (GTP): CLAC_11745.

Modules complete in this genome:
- Citrate cycle, first carbon oxidation, oxaloacetate => 2-oxoglutarate (M00010)
- Citrate cycle, second carbon oxidation, 2-oxoglutarate => oxaloacetate (M00011)
- Gluconeogenesis, oxaloacetate => fructose-6P (M00003)
- Citrate cycle (TCA cycle, Krebs cycle) (M00009)
- Pyruvate oxidation, pyruvate => acetyl-CoA (M00307)
